A KEGG organism pathway
Organism: Aquihabitans sp. G128 (Prokaryotes > Bacteria > Actinomycetota > Aquihabitans)
The steps and any description are KEGG's general ones. This genome's genes are matched to them by orthology.

## Genes
KSP35_01645: DUF4981 domain-containing protein [K01190; EC 3.2.1.23]
KSP35_06805: hypothetical protein [K12373; EC 3.2.1.52]
KSP35_19160: hypothetical protein [K01192; EC 3.2.1.25]

This pathway is Other glycan degradation - Aquihabitans sp. G128.
KEGG pathway aqz00511
Class: Metabolism > Glycan biosynthesis and metabolism
